Chlorocyclohexane and chlorobenzene degradation - Streptomyces clavuligerus
KEGG pathway sclf00361
Organism: Streptomyces clavuligerus (Prokaryotes > Bacteria > Actinomycetota > Streptomyces)
Genes are placed on KEGG's reference pathway by orthology. The organism may not use every step.
Class: Metabolism > Xenobiotics biodegradation and metabolism

Reactions:
* 2,5-Dichloro-carboxymethylenebut-2-en-4-olide => 2,5-Dichloro-4-oxohex-2-enedioate. 2,5-Dichloro-carboxymethylenebut-2-en-4-olide + H2O <=> 2,5-Dichloro-4-oxohex-2-enedioate (R06835, EC 3.1.1.45). Catalysed by carboxymethylenebutenolidase: BB341_28325.
* cis-2-Chloro-4-carboxymethylenebut-2-en-1,4-olide => 2-Chloromaleylacetate. cis-2-Chloro-4-carboxymethylenebut-2-en-1,4-olide + H2O <=> 2-Chloromaleylacetate (R05511, EC 3.1.1.45). Catalysed by carboxymethylenebutenolidase: BB341_28325.
* trans-4-Carboxymethylenebut-2-en-4-olide => 2-Maleylacetate. trans-4-Carboxymethylenebut-2-en-4-olide + H2O <=> 2-Maleylacetate (R06838, EC 3.1.1.45). Catalysed by carboxymethylenebutenolidase: BB341_28325.
* cis-4-Carboxymethylenebut-2-en-4-olide => 2-Maleylacetate. cis-4-Carboxymethylenebut-2-en-4-olide + H2O <=> 2-Maleylacetate (R03893, EC 3.1.1.45). Catalysed by carboxymethylenebutenolidase: BB341_28325.
* 3-Chloro-cis,cis-muconate => Protoanemonin. 3-Chloro-cis,cis-muconate <=> Protoanemonin + Hydrochloric acid + CO2 (R05390, EC 5.5.1.1). Catalysed by muconate cycloisomerase: BB341_02710.
* Protoanemonin => cis-Acetylacrylate. Protoanemonin + H2O <=> cis-Acetylacrylate (R05510, EC 3.1.1.45). Catalysed by carboxymethylenebutenolidase: BB341_28325.
* 2,3,5-Trichlorodienelactone => 2,3,5-Trichloromaleylacetate. 2,3,5-Trichlorodienelactone + H2O <=> 2,3,5-Trichloromaleylacetate (R09136, EC 3.1.1.45). Catalysed by carboxymethylenebutenolidase: BB341_28325.
